One subsystem of EMBL GEMs Jeotgalibacillus soli Cunha et al 2012 P9, a genome-scale metabolic model of Jeotgalibacillus soli Cunha et al 2012 P9: 90 reactions and 15 genes.
The model file names no subsystems; reactions are grouped by the subsystem or pathway that their identifiers have in BiGG, VMH, KEGG or MetaCyc, so a group may be only a fragment of its pathway.

reaction | equation | compartment | EC | gene rule | PMID
Acyl-(acyl carrier protein):phosphate acyltransferase (C12:0) | Dodecanoyl-ACP (n-C12:0ACP) + H+ + Phosphate -> Acyl carrier protein + Dodecanoly-phosphate (n-C12:0) | cytosol | - | WP_041088992.1 | -
Acyl-phosphate:glycerol-3-phosphate acyltransferase (C12:0) | Dodecanoly-phosphate (n-C12:0) + Glycerol 3-phosphate -> 1-dodecanoyl-sn-glycerol 3-phosphate + H+ + Phosphate | cytosol | - | WP_041089641.1 | -
1-tetradecanoyl-sn-glycerol 3-phosphate O-acyltransferase (n-C12:0) | 1-dodecanoyl-sn-glycerol 3-phosphate + Dodecanoyl-ACP (n-C12:0ACP) -> Acyl carrier protein + 1,2-didodecanoyl-sn-glycerol 3-phosphate | cytosol | 2.3.1.51 | - | -
CDP-diacylglycerol synthetase (n-C12:0) | CTP + H+ + 1,2-didodecanoyl-sn-glycerol 3-phosphate -> CDP-1,2-didodecanoylglycerol + Diphosphate | cytosol | 2.7.7.41 | WP_041090756.1 | -
Phosphatidylserine syntase (n-C12:0) | CDP-1,2-didodecanoylglycerol + L-Serine -> CMP + H+ + Phosphatidylserine (didodecanoyl, n-C12:0) | cytosol | 2.7.8.8 | WP_052474911.1 | -
Phosphatidylserine decarboxylase (n-C12:0) | H+ + Phosphatidylserine (didodecanoyl, n-C12:0) -> CO2 + Phosphatidylethanolamine (didodecanoyl, n-C12:0) | cytosol | 4.1.1.65 | - | -
Phosphatidate phosphatase (n-C12:0) | H2O + 1,2-didodecanoyl-sn-glycerol 3-phosphate -> 1,2-Diacyl-sn-glycerol (didodecanoyl, n-C12:0) + Phosphate | cytosol | - | - | -
Diacylglycerol kinase (n-C12:0) | 1,2-Diacyl-sn-glycerol (didodecanoyl, n-C12:0) + ATP -> ADP + H+ + 1,2-didodecanoyl-sn-glycerol 3-phosphate | cytosol | - | WP_052474920.1 | -
Acyl-(acyl carrier protein):phosphate acyltransferase (C14:0) | H+ + Myristoyl-ACP (n-C14:0ACP) + Phosphate -> Acyl carrier protein + Tetradecanoyl-phosphate (n-C14:0) | cytosol | - | WP_041088992.1 | -
Acyl-phosphate:glycerol-3-phosphate acyltransferase (C14:0) | Glycerol 3-phosphate + Tetradecanoyl-phosphate (n-C14:0) -> 1-tetradecanoyl-sn-glycerol 3-phosphate + H+ + Phosphate | cytosol | - | WP_041089641.1 | -
1-tetradecanoyl-sn-glycerol 3-phosphate O-acyltransferase (n-C14:0) | 1-tetradecanoyl-sn-glycerol 3-phosphate + Myristoyl-ACP (n-C14:0ACP) -> Acyl carrier protein + 1,2-ditetradecanoyl-sn-glycerol 3-phosphate | cytosol | 2.3.1.51 | - | -
CDP-diacylglycerol synthetase (n-C14:0) | CTP + H+ + 1,2-ditetradecanoyl-sn-glycerol 3-phosphate -> CDP-1,2-ditetradecanoylglycerol + Diphosphate | cytosol | 2.7.7.41 | WP_041090756.1 | -
Phosphatidylserine syntase (n-C14:0) | CDP-1,2-ditetradecanoylglycerol + L-Serine -> CMP + H+ + Phosphatidylserine (ditetradecanoyl, n-C14:0) | cytosol | - | WP_052474911.1 | -
Phosphatidylserine decarboxylase (n-C14:0) | H+ + Phosphatidylserine (ditetradecanoyl, n-C14:0) -> CO2 + Phosphatidylethanolamine (ditetradecanoyl, n-C14:0) | cytosol | - | - | -
Phosphatidate phosphatase (n-C14:0) | H2O + 1,2-ditetradecanoyl-sn-glycerol 3-phosphate -> 1,2-Diacyl-sn-glycerol (ditetradecanoyl, n-C14:0) + Phosphate | cytosol | - | - | -
Diacylglycerol kinase (n-C14:0) | 1,2-Diacyl-sn-glycerol (ditetradecanoyl, n-C14:0) + ATP -> ADP + H+ + 1,2-ditetradecanoyl-sn-glycerol 3-phosphate | cytosol | - | WP_052474920.1 | -
Acyl-(acyl carrier protein):phosphate acyltransferase (C14:1) | H+ + Phosphate + Cis-tetradec-7-enoyl-[acyl-carrier protein] (n-C14:1) -> Acyl carrier protein + Tetradecanoyl-phosphate (n-C14:1) | cytosol | - | WP_041088992.1 | -
Acylphosphatase (C14:1) | H2O + Tetradecanoyl-phosphate (n-C14:1) -> 2 H+ + Phosphate + Tetradecenoate (n-C14:1) | cytosol | - | - | -
2-acyl-glycerophospho-ethanolamine acyltransferase (n-C14:1) | 2-Acyl-sn-glycero-3-phosphoethanolamine (n-C14:1) + ATP + Tetradecenoate (n-C14:1) -> AMP + Phosphatidylethanolamine (ditetradec-7-enoyl, n-C14:1) + Diphosphate | cytosol | - | - | -
Acyl-(acyl carrier protein):phosphate acyltransferase (C16:0) | H+ + Palmitoyl-ACP (n-C16:0ACP) + Phosphate -> Acyl carrier protein + Hexadecanoyl-phosphate (n-C16:0) | cytosol | - | WP_041088992.1 | -
Acyl-phosphate:glycerol-3-phosphate acyltransferase (C16:0) | Glycerol 3-phosphate + Hexadecanoyl-phosphate (n-C16:0) -> 1-hexadecanoyl-sn-glycerol 3-phosphate + H+ + Phosphate | cytosol | - | WP_041089641.1 | -
1-hexadecanoyl-sn-glycerol 3-phosphate O-acyltransferase (n-C16:0) | 1-hexadecanoyl-sn-glycerol 3-phosphate + Palmitoyl-ACP (n-C16:0ACP) -> Acyl carrier protein + 1,2-dihexadecanoyl-sn-glycerol 3-phosphate | cytosol | 2.3.1.51 | WP_041090123.1 | -
CDP-diacylglycerol synthetase (n-C16:0) | CTP + H+ + 1,2-dihexadecanoyl-sn-glycerol 3-phosphate -> CDP-1,2-dihexadecanoylglycerol + Diphosphate | cytosol | 2.7.7.41 | WP_041090756.1 | -
CDPPT160 | CDP-1,2-dihexadecanoylglycerol + Myo-Inositol -> CMP + H+ + Phosphatidyl 1D myo inositol | cytosol | - | - | -
Phosphatidylserine syntase (n-C16:0) | CDP-1,2-dihexadecanoylglycerol + L-Serine -> CMP + H+ + Phosphatidylserine (dihexadecanoyl, n-C16:0) | cytosol | 2.7.8.8 | WP_052474911.1 | -
Phosphatidylserine decarboxylase (n-C16:0) | H+ + Phosphatidylserine (dihexadecanoyl, n-C16:0) -> CO2 + Phosphatidylethanolamine (dihexadecanoyl, n-C16:0) | cytosol | 4.1.1.65 | - | -
Acyl-(acyl carrier protein):phosphate acyltransferase (C16:1) | H+ + Cis-hexadec-9-enoyl-[acyl-carrier protein] (n-C16:1) + Phosphate -> Acyl carrier protein + Hexadecanoyl-phosphate (n-C16:1) | cytosol | - | WP_041088992.1 | -
Acyl-phosphate:glycerol-3-phosphate acyltransferase (C16:1) | Glycerol 3-phosphate + Hexadecanoyl-phosphate (n-C16:1) -> 1-hexadec-9-enoyl-sn-glycerol 3-phosphate + H+ + Phosphate | cytosol | - | WP_041089641.1 | -
1-hexadec-7-enoyl-sn-glycerol 3-phosphate O-acyltransferase (n-C16:1) | 1-hexadec-9-enoyl-sn-glycerol 3-phosphate + Cis-hexadec-9-enoyl-[acyl-carrier protein] (n-C16:1) -> Acyl carrier protein + 1,2-dihexadec-9-enoyl-sn-glycerol 3-phosphate | cytosol | 2.3.1.51 | WP_041090123.1 | -
CDP-diacylglycerol synthetase (n-C16:1) | CTP + H+ + 1,2-dihexadec-9-enoyl-sn-glycerol 3-phosphate -> CDP-1,2-dihexadec-9-enoylglycerol + Diphosphate | cytosol | 2.7.7.41 | WP_041090756.1 | -
Phosphatidylglycerol synthase (n-C16:1) | CDP-1,2-dihexadec-9-enoylglycerol + Glycerol 3-phosphate -> CMP + H+ + Phosphatidylglycerophosphate (dihexadec-9-enoyl, n-C16:1) | cytosol | 2.7.8.5 | - | -
Phosphatidylglycerol phosphate phosphatase (n-C16:1) | H2O + Phosphatidylglycerophosphate (dihexadec-9-enoyl, n-C16:1) -> Phosphatidylglycerol (dihexadec-9-enoyl, n-C16:1) + Phosphate | cytosol | 3.1.3.27 | - | -
Phosphatidate phosphatase (n-C16:1) | H2O + 1,2-dihexadec-9-enoyl-sn-glycerol 3-phosphate -> 1,2-Diacyl-sn-glycerol (dihexadec-9-enoyl, n-C16:1) + Phosphate | cytosol | - | - | -
Diacylglycerol kinase (n-C16:1) | 1,2-Diacyl-sn-glycerol (dihexadec-9-enoyl, n-C16:1) + ATP -> ADP + H+ + 1,2-dihexadec-9-enoyl-sn-glycerol 3-phosphate | cytosol | - | WP_052474920.1 | -
Acyl-(acyl carrier protein):phosphate acyltransferase (C18:0) | H+ + Octadecanoyl-ACP (n-C18:0ACP) + Phosphate -> Acyl carrier protein + Octadecanoyl-phosphate (n-C18:0) | cytosol | - | WP_041088992.1 | -
Acyl-phosphate:glycerol-3-phosphate acyltransferase (C18:0) | Glycerol 3-phosphate + Octadecanoyl-phosphate (n-C18:0) -> 1-octadecanoyl-sn-glycerol 3-phosphate + H+ + Phosphate | cytosol | - | WP_041089641.1 | -
1-octadecanoyl-sn-glycerol 3-phosphate O-acyltransferase (n-C18:0) | 1-octadecanoyl-sn-glycerol 3-phosphate + Octadecanoyl-ACP (n-C18:0ACP) -> Acyl carrier protein + 1,2-dioctadecanoyl-sn-glycerol 3-phosphate | cytosol | 2.3.1.51 | WP_041090123.1 | -
CDP-diacylglycerol synthetase (n-C18:0) | CTP + H+ + 1,2-dioctadecanoyl-sn-glycerol 3-phosphate -> CDP-1,2-dioctadecanoylglycerol + Diphosphate | cytosol | 2.7.7.41 | WP_041090756.1 | -
Phosphatidylserine syntase (n-C18:0) | CDP-1,2-dioctadecanoylglycerol + L-Serine -> CMP + H+ + Phosphatidylserine (dioctadecanoyl, n-C18:0) | cytosol | 2.7.8.8 | WP_052474911.1 | -
Phosphatidylserine decarboxylase (n-C18:0) | H+ + Phosphatidylserine (dioctadecanoyl, n-C18:0) -> CO2 + Phosphatidylethanolamine (dioctadecanoyl, n-C18:0) | cytosol | 4.1.1.65 | - | -
Phosphatidate phosphatase (n-C18:0) | H2O + 1,2-dioctadecanoyl-sn-glycerol 3-phosphate -> 1,2-Diacyl-sn-glycerol (dioctadecanoyl, n-C18:0) + Phosphate | cytosol | - | - | -
Diacylglycerol kinase (n-C18:0) | 1,2-Diacyl-sn-glycerol (dioctadecanoyl, n-C18:0) + ATP -> ADP + H+ + 1,2-dioctadecanoyl-sn-glycerol 3-phosphate | cytosol | - | WP_052474920.1 | -
Acyl-(acyl carrier protein):phosphate acyltransferase (C18:1) | H+ + Cis-octadec-11-enoyl-[acyl-carrier protein] (n-C18:1) + Phosphate -> Acyl carrier protein + Octadecanoyl-phosphate (n-C18:1) | cytosol | - | WP_041088992.1 | -
Acyl-phosphate:glycerol-3-phosphate acyltransferase (C18:1) | Glycerol 3-phosphate + Octadecanoyl-phosphate (n-C18:1) -> 1-octadec-11-enoyl-sn-glycerol 3-phosphate + H+ + Phosphate | cytosol | - | WP_041089641.1 | -
1-octadec-7-enoyl-sn-glycerol 3-phosphate O-acyltransferase (n-C18:1) | 1-octadec-11-enoyl-sn-glycerol 3-phosphate + Cis-octadec-11-enoyl-[acyl-carrier protein] (n-C18:1) -> Acyl carrier protein + 1,2-dioctadec-11-enoyl-sn-glycerol 3-phosphate | cytosol | 2.3.1.51 | WP_041090123.1 | -
CDP-diacylglycerol synthetase (n-C18:1) | CTP + H+ + 1,2-dioctadec-11-enoyl-sn-glycerol 3-phosphate -> CDP-1,2-dioctadec-11-enoylglycerol + Diphosphate | cytosol | 2.7.7.41 | WP_041090756.1 | -
Phosphatidylserine syntase (n-C18:1) | CDP-1,2-dioctadec-11-enoylglycerol + L-Serine -> CMP + H+ + Phosphatidylserine (dioctadec-11-enoyl, n-C18:1) | cytosol | 2.7.8.8 | WP_052474911.1 | -
Phosphatidylserine decarboxylase (n-C18:1) | H+ + Phosphatidylserine (dioctadec-11-enoyl, n-C18:1) -> CO2 + Phosphatidylethanolamine (dioctadec-11-enoyl, n-C18:1) | cytosol | 4.1.1.65 | - | -
Phosphatidate phosphatase (n-C18:1) | H2O + 1,2-dioctadec-11-enoyl-sn-glycerol 3-phosphate -> 1,2-Diacyl-sn-glycerol (dioctadec-11-enoyl, n-C18:1) + Phosphate | cytosol | - | - | -
Diacylglycerol kinase (n-C18:1) | 1,2-Diacyl-sn-glycerol (dioctadec-11-enoyl, n-C18:1) + ATP -> ADP + H+ + 1,2-dioctadec-11-enoyl-sn-glycerol 3-phosphate | cytosol | - | WP_052474920.1 | -
Aldose reductase (acetol) | Acetol + H+ + Nicotinamide adenine dinucleotide - reduced -> (R)-Propane-1,2-diol + Nicotinamide adenine dinucleotide | cytosol | - | WP_084219717.1 | -
Diacylglycerol kinase (n-C16:0) | 1,2-Diacyl-sn-glycerol (dihexadecanoyl, n-C16:0) + ATP -> ADP + H+ + 1,2-dihexadecanoyl-sn-glycerol 3-phosphate | cytosol | 2.7.1.107 | WP_052474920.1 | -
Lysophospholipase L2 (2-acylglycerophosphotidate, n-C12:0) | 2-dodecanoyl-sn-glycerol 3-phosphate + H2O -> Dodecanoate (n-C12:0) + Glycerol 3-phosphate + 2 H+ | cytosol | 3.1.1.5 | - | -
Glycerol-3-phosphate acyltransferase (C12:0) | Dodecanoyl-ACP (n-C12:0ACP) + Glycerol 3-phosphate -> 1-dodecanoyl-sn-glycerol 3-phosphate + Acyl carrier protein | cytosol | 2.3.1.15 | WP_041088992.1 | -
Glycerol-3-phosphate acyltransferase (C14:0) | Glycerol 3-phosphate + Myristoyl-ACP (n-C14:0ACP) -> 1-tetradecanoyl-sn-glycerol 3-phosphate + Acyl carrier protein | cytosol | 2.3.1.15 | WP_041088992.1 | -
Glycerol-3-phosphate acyltransferase (C16:0) | Glycerol 3-phosphate + Palmitoyl-ACP (n-C16:0ACP) -> 1-hexadecanoyl-sn-glycerol 3-phosphate + Acyl carrier protein | cytosol | 2.3.1.15 | WP_041088992.1 or WP_041089641.1 | -
Glycerol-3-phosphate acyltransferase (C16:1) | Glycerol 3-phosphate + Cis-hexadec-9-enoyl-[acyl-carrier protein] (n-C16:1) -> 1-hexadec-9-enoyl-sn-glycerol 3-phosphate + Acyl carrier protein | cytosol | 2.3.1.15 | WP_041088992.1 or WP_041089641.1 | -
Glycerol-3-phosphate acyltransferase (C18:0) | Glycerol 3-phosphate + Octadecanoyl-ACP (n-C18:0ACP) -> 1-octadecanoyl-sn-glycerol 3-phosphate + Acyl carrier protein | cytosol | 2.3.1.15 | WP_041088992.1 or WP_041089641.1 | -
Glycerol-3-phosphate acyltransferase (C18:1) | Glycerol 3-phosphate + Cis-octadec-11-enoyl-[acyl-carrier protein] (n-C18:1) -> 1-octadec-11-enoyl-sn-glycerol 3-phosphate + Acyl carrier protein | cytosol | 2.3.1.15 | WP_041088992.1 or WP_041089641.1 | -
Glycerol-3-phosphate dehydrogenase (NAD) | Glycerol 3-phosphate + Nicotinamide adenine dinucleotide <-> Dihydroxyacetone phosphate + H+ + Nicotinamide adenine dinucleotide - reduced | cytosol | 1.1.1.94 | WP_041088580.1 or WP_041090119.1 | -
Glycerol 3 phosphate dehydrogenase  menaquinone 7 | Glycerol 3-phosphate + Menaquinone 7 -> Dihydroxyacetone phosphate + Menaquinol 7 | cytosol | - | WP_041089224.1 | -
Lysophospholipase L2 (2-acylglycerophosphotidate, n-C16:1) | 2-hexadec-9-enoyl-sn-glycerol 3-phosphate + H2O -> Glycerol 3-phosphate + 2 H+ + Hexadecenoate (n-C16:1) | cytosol | - | - | -
Lysophospholipase L2 (2-acylglycerophosphotidate, n-C18:0) | 2-octadecanoyl-sn-glycerol 3-phosphate + H2O -> Glycerol 3-phosphate + 2 H+ + Octadecanoate (n-C18:0) | cytosol | 3.1.1.5 | - | -
Lysophospholipase L2 (2-acylglycerophosphoethanolamine, n-C16:0) | 2-Acyl-sn-glycero-3-phosphoethanolamine (n-C16:0) + H2O -> Sn-Glycero-3-phosphoethanolamine + H+ + Hexadecanoate (n-C16:0) | cytosol | 3.1.1.5 | WP_041090881.1 | -
Glycerophosphodiester phosphodiesterase (Glycerophosphoethanolamine) | Sn-Glycero-3-phosphoethanolamine + H2O -> Ethanolamine + Glycerol 3-phosphate + H+ | cytosol | 3.1.4.46 | WP_041088844.1 or WP_041089956.1 or WP_052474496.1 or WP_052474863.1 | -
Lysophospholipase L2 (2-acylglycerophosphoethanolamine, n-C18:0) | 2-Acyl-sn-glycero-3-phosphoethanolamine (n-C18:0) + H2O -> Sn-Glycero-3-phosphoethanolamine + H+ + Octadecanoate (n-C18:0) | cytosol | 3.1.1.5 | WP_041090881.1 | -
Lysophospholipase L2 (2-acylglycerophosphoglycerol, n-C16:1) | 2-Acyl-sn-glycero-3-phosphoglycerol (n-C16:1) + H2O -> Glycerophosphoglycerol + H+ + Hexadecenoate (n-C16:1) | cytosol | - | - | -
Glycerophosphodiester phosphodiesterase (Glycerophosphoglycerol) | Glycerophosphoglycerol + H2O -> Glycerol + Glycerol 3-phosphate + H+ | cytosol | 3.1.4.46 | WP_041088844.1 or WP_041089956.1 or WP_052474496.1 or WP_052474863.1 | -
Phospholipase A1 (phosphatidate, n-C12:0) (periplasm) | H2O + 1,2-didodecanoyl-sn-glycerol 3-phosphate -> 2-dodecanoyl-sn-glycerol 3-phosphate + Dodecanoate (n-C12:0) | periplasm | 3.1.1.32 | - | -
Phospholipase A1 (phosphatidate, n-C16:1) (periplasm) | H2O + 1,2-dihexadec-9-enoyl-sn-glycerol 3-phosphate -> 2-hexadec-9-enoyl-sn-glycerol 3-phosphate + Hexadecenoate (n-C16:1) | periplasm | - | - | -
Phospholipase A1 (phosphatidate, n-C18:0) (periplasm) | H2O + 1,2-dioctadecanoyl-sn-glycerol 3-phosphate -> 2-octadecanoyl-sn-glycerol 3-phosphate + Octadecanoate (n-C18:0) | periplasm | 3.1.1.32 | - | -
Phospholipase A1 (phosphatidylethanolamine, n-C14:1) (periplasm) | H2O + Phosphatidylethanolamine (ditetradec-7-enoyl, n-C14:1) -> 2-Acyl-sn-glycero-3-phosphoethanolamine (n-C14:1) + H+ + Tetradecenoate (n-C14:1) | periplasm | - | - | -
Phospholipase A1 (phosphatidylethanolamine, n-C16:0) (periplasm) | H2O + Phosphatidylethanolamine (dihexadecanoyl, n-C16:0) -> 2-Acyl-sn-glycero-3-phosphoethanolamine (n-C16:0) + H+ + Hexadecanoate (n-C16:0) | periplasm | 3.1.1.32 | - | -
Phospholipase A1 (phosphatidylethanolamine, n-C18:0) (periplasm) | H2O + Phosphatidylethanolamine (dioctadecanoyl, n-C18:0) -> 2-Acyl-sn-glycero-3-phosphoethanolamine (n-C18:0) + H+ + Octadecanoate (n-C18:0) | periplasm | 3.1.1.32 | - | -
Phospholipase A1 (phosphatidylglycerol, n-C16:1) (periplasm) | H2O + Phosphatidylglycerol (dihexadec-9-enoyl, n-C16:1) -> 2-Acyl-sn-glycero-3-phosphoglycerol (n-C16:1) + H+ + Hexadecenoate (n-C16:1) | periplasm | - | - | -
Phospholipase A2 (phosphatidate, n-C14:0) (periplasm) | H2O + 1,2-ditetradecanoyl-sn-glycerol 3-phosphate -> 1-tetradecanoyl-sn-glycerol 3-phosphate + H+ + Tetradecanoate (n-C14:0) | periplasm | 3.1.1.4 | - | -
Lysophospholipase L1 (2-acylglycerophosphotidate, n-C14:0) (periplasm) | 1-tetradecanoyl-sn-glycerol 3-phosphate + H2O -> Glycerol 3-phosphate + H+ + Tetradecanoate (n-C14:0) | periplasm | 3.1.1.5 | - | -
Phospholipase A2 (phosphatidate, n-C16:0) (periplasm) | H2O + 1,2-dihexadecanoyl-sn-glycerol 3-phosphate -> 1-hexadecanoyl-sn-glycerol 3-phosphate + H+ + Hexadecanoate (n-C16:0) | periplasm | 3.1.1.4 | - | -
Lysophospholipase L1 (2-acylglycerophosphotidate, n-C16:0) (periplasm) | 1-hexadecanoyl-sn-glycerol 3-phosphate + H2O -> Glycerol 3-phosphate + H+ + Hexadecanoate (n-C16:0) | periplasm | 3.1.1.5 | - | -
Phospholipase A2 (phosphatidate, n-C18:1) (periplasm) | H2O + 1,2-dioctadec-11-enoyl-sn-glycerol 3-phosphate -> 1-octadec-11-enoyl-sn-glycerol 3-phosphate + H+ + Octadecenoate (n-C18:1) | periplasm | - | - | -
Lysophospholipase L1 (2-acylglycerophosphotidate, n-C18:1) (periplasm) | 1-octadec-11-enoyl-sn-glycerol 3-phosphate + H2O -> Glycerol 3-phosphate + H+ + Octadecenoate (n-C18:1) | periplasm | - | - | -
Phospholipase A2 (phosphatidylethanolamine, n-C12:0) (periplasm) | H2O + Phosphatidylethanolamine (didodecanoyl, n-C12:0) -> 1-Acyl-sn-glycero-3-phosphoethanolamine (n-C12:0) + Dodecanoate (n-C12:0) + H+ | periplasm | - | - | -
Lysophospholipase L1 (2-acylglycerophosphoethanolamine, n-C12:0) (periplasm) | 1-Acyl-sn-glycero-3-phosphoethanolamine (n-C12:0) + H2O -> Dodecanoate (n-C12:0) + Sn-Glycero-3-phosphoethanolamine + H+ | periplasm | - | - | -
Phospholipase A2 (phosphatidylethanolamine, n-C14:0) (periplasm) | H2O + Phosphatidylethanolamine (ditetradecanoyl, n-C14:0) -> 1-Acyl-sn-glycero-3-phosphoethanolamine (n-C14:0) + H+ + Tetradecanoate (n-C14:0) | periplasm | - | - | -
Lysophospholipase L1 (2-acylglycerophosphoethanolamine, n-C14:0) (periplasm) | 1-Acyl-sn-glycero-3-phosphoethanolamine (n-C14:0) + H2O -> Sn-Glycero-3-phosphoethanolamine + H+ + Tetradecanoate (n-C14:0) | periplasm | - | - | -
Phospholipase A2 (phosphatidylethanolamine, n-C18:1) (periplasm) | H2O + Phosphatidylethanolamine (dioctadec-11-enoyl, n-C18:1) -> 1-Acyl-sn-glycero-3-phosphoethanolamine (n-C18:1) + H+ + Octadecenoate (n-C18:1) | periplasm | - | - | -
Lysophospholipase L1 (2-acylglycerophosphoethanolamine, n-C18:1) (periplasm) | 1-Acyl-sn-glycero-3-phosphoethanolamine (n-C18:1) + H2O -> Sn-Glycero-3-phosphoethanolamine + H+ + Octadecenoate (n-C18:1) | periplasm | - | - | -
Sulfite reductase | 5 H+ + 3 Nicotinamide adenine dinucleotide - reduced + Sulfite -> 3 H2O + Hydrogen sulfide + 3 Nicotinamide adenine dinucleotide | cytosol | - | - | -
Diacylglycerol kinase (n-C14:1) | 1,2-Diacyl-sn-glycerol (ditetradec-7-enoyl, n-C14:1) + ATP -> ADP + H+ + 1,2-ditetradec-7-enoyl-sn-glycerol 3-phosphate | cytosol | - | WP_052474920.1 | -
Phosphatidate phosphatase (n-C14:1) | H2O + 1,2-ditetradec-7-enoyl-sn-glycerol 3-phosphate -> 1,2-Diacyl-sn-glycerol (ditetradec-7-enoyl, n-C14:1) + Phosphate | cytosol | - | - | -

Genes: WP_041088992.1, WP_041090123.1, WP_084219717.1, WP_041089641.1, WP_052474920.1, WP_041090756.1, WP_041088580.1, WP_041090119.1, WP_041089224.1, WP_041088844.1, WP_041089956.1, WP_052474496.1, WP_052474863.1, WP_041090881.1, WP_052474911.1

Subsystem: Glycerophospholipid metabolism